A KEGG organism pathway
Organism: Ornithinimicrobium avium (Prokaryotes > Bacteria > Actinomycetota > Ornithinimicrobium)
Derived from the reference map by orthology, which does not show that the pathway is active here.
Only part of this genome's gene assignments is listed here.

[Genes]
  rplK (DV701_16810): large subunit ribosomal protein L11 [K02867]
  rplU (DV701_01060): large subunit ribosomal protein L21 [K02888]
  rpmB (DV701_00470): large subunit ribosomal protein L28 [K02902]
  rpmE (DV701_08340): large subunit ribosomal protein L31 [K02909]
  DV701_00505: 50S ribosomal protein L32 [K02911]
  rpmG (DV701_16700): large subunit ribosomal protein L33 [K02913]
  DV701_02195: 30S ribosomal protein S1 [K02945]
  DV701_17020: 30S ribosomal protein S11 [K02948]
  DV701_16935: 30S ribosomal protein S17 [K02961]
  rpsR (DV701_12005): small subunit ribosomal protein S18 [K02963]
  rpsB (DV701_00700): small subunit ribosomal protein S2 [K02967]

This pathway is Ribosome - Ornithinimicrobium avium.
KEGG pathway orn03010
Class: Genetic Information Processing > Translation
